Pathway: beta-Alanine metabolism - Herbaspirillum sp. meg3
KEGG pathway hee00410
Organism: Herbaspirillum sp. meg3 (Prokaryotes > Bacteria > Betaproteobacteria > Herbaspirillum)
Derived from the reference map by orthology, which does not show that the pathway is active here.
Class: Metabolism > Metabolism of other amino acids

[Reactions]
- Propenoyl-CoA <=> 3-Hydroxypropionyl-CoA. 3-Hydroxypropionyl-CoA <=> Propenoyl-CoA + H2O (R03045, EC 4.2.1.17). Catalysed by enoyl-CoA hydratase: hmeg3_04480.
- 3-Oxopropanoate => Acetyl-CoA. 3-Oxopropanoate + CoA + NAD+ <=> Acetyl-CoA + CO2 + NADH + H+ (R00705, EC 1.2.1.18, 1.2.1.27). Catalysed by malonate-semialdehyde dehydrogenase (acetylating) / methylmalonate-semialdehyde dehydrogenase: mmsA (hmeg3_00830), mmsA (hmeg3_15130), mmsA (hmeg3_24225).
- 3-Oxopropanoate => Acetyl-CoA. 3-Oxopropanoate + CoA + NADP+ <=> Acetyl-CoA + CO2 + NADPH + H+ (R00706, EC 1.2.1.18). Catalysed by malonate-semialdehyde dehydrogenase (acetylating) / methylmalonate-semialdehyde dehydrogenase: mmsA.
- 3-Oxopropanoate <=> beta-Alanine. L-Alanine + 3-Oxopropanoate <=> Pyruvate + beta-Alanine (R00907, EC 2.6.1.18). Catalysed by beta-alanine--pyruvate transaminase: hmeg3_00835.
- beta-Alanine <=> 3-Oxopropanoate. beta-Alanine + 2-Oxoglutarate <=> 3-Oxopropanoate + L-Glutamate (R00908, EC 2.6.1.19). Catalysed by 4-aminobutyrate aminotransferase: gabT (hmeg3_12005).
- beta-Alanine => Pantothenate. ATP + (R)-Pantoate + beta-Alanine <=> AMP + Diphosphate + Pantothenate (R02473, EC 6.3.2.1). Catalysed by pantoate--beta-alanine ligase: hmeg3_15240.
- 5,6-Dihydrouracil <=> 3-Ureidopropionate. 5,6-Dihydrouracil + H2O <=> 3-Ureidopropionate (R02269, EC 3.5.2.2). Catalysed by dihydropyrimidinase: hydA (hmeg3_06110).
- 3-Ureidopropionate <=> beta-Alanine. 3-Ureidopropionate + H2O <=> beta-Alanine + CO2 + Ammonia (R00905, EC 3.5.1.6). Catalysed by beta-ureidopropionase / N-carbamoyl-L-amino-acid hydrolase: hmeg3_00800, hmeg3_17000.
- 3-Aminopropanal => beta-Alanine. 3-Aminopropanal + NAD+ + H2O <=> beta-Alanine + NADH + H+ (R00904, EC 1.2.1.3). Catalysed by aldehyde dehydrogenase (NAD+): hmeg3_03795, hmeg3_10690, hmeg3_18145.
- 4-Aminobutyraldehyde => 4-Aminobutanoate. 4-Aminobutyraldehyde + NAD+ + H2O <=> 4-Aminobutanoate + NADH + H+ (R02549, EC 1.2.1.3). Catalysed by aldehyde dehydrogenase (NAD+): hmeg3_03795, hmeg3_10690, hmeg3_18145.

[Compounds on the reference map, across all species]
Acetyl-CoA; L-Aspartate; Malonyl-CoA; beta-Alanine; Propanoyl-CoA; Uracil; L-Histidine; 3-Oxopropanoate; Spermidine; 4-Aminobutanoate; Malonate; Carnosine; 5,6-Dihydrouracil; 4-Aminobutyraldehyde; Spermine; Propynoate; Pantothenate; Propenoyl-CoA; 1,3-Diaminopropane; 3-Hydroxypropanoate; N-Acetyl-beta-alanine; beta-Alanyl-N(pi)-methyl-L-histidine; beta-Alanyl-CoA; 3-Ureidopropionate; D-4'-Phosphopantothenate; Quinolinate; beta-Alanyl-L-arginine; beta-Alanyl-L-lysine; 3-Aminopropanal; 3-Hydroxypropionyl-CoA; beta-Nitropropanoate; 3-Aminopropiononitrile

[Related pathways]
- Fatty acid biosynthesis; Pyrimidine metabolism; Alanine, aspartate and glutamate metabolism; Arginine and proline metabolism; Cyanoamino acid metabolism; Propanoate metabolism; Pantothenate and CoA biosynthesis
